Organism: Massilia timonae CCUG 45783. Proteins placed by automatic annotation (unreviewed entries).

Sub-pathway: glycine from L-threonine
Step 2 of 2: glycine C-acetyltransferase (EC 2.3.1.29). Genes: kbl (HMPREF9710_05022, K9D9B1)
  glycine + acetyl-CoA = (2S)-2-amino-3-oxobutanoate + CoA [RHEA:20736]

Pathway: L-threonine degradation via oxydo-reductase pathway (amino-acid degradation) in Massilia timonae CCUG 45783.
